Organism: Asparagus officinalis
Source: MapMan bin assignment (PLAZA 5.0)

Ribosome recycling factor (2):
evm.TU.AsparagusV1_01.466.V1.1, evm.TU.AsparagusV1_05.1957.V1.1

MapMan bin: Protein biosynthesis > translation termination
Identifier: 17.6
Parent bin: Protein biosynthesis
Child terms with annotated genes: Protein biosynthesis > translation termination > ribosome recycling factor (RLI/ABCE) (2)
